One subsystem of KBase model GCF_001889105.1, a genome-scale metabolic model of Sinorhizobium americanum: 3 reactions and 1 gene.
The model file names no subsystems; reactions are grouped by the subsystem or pathway that their identifiers have in BiGG, VMH, KEGG or MetaCyc, so a group may be only a fragment of its pathway.

reaction | equation | compartment | EC | gene rule | PMID
Geranylgeranyl-diphosphate:geranylgeranyl-diphosphate geranylgeranyltransferase | 2 Geranylgeranyl diphosphate => PPi + H+ + Prephytoene diphosphate | cytosol | 2.5.1.32, 2.5.1.99 | SAMCFNEI73_RS08005 | -
prephytoene diphosphate:geranylgeranyl-diphosphate geranylgeranyltransferase | Prephytoene diphosphate => PPi + H+ + 15-cis-Phytoene | cytosol | 2.5.1.32 | SAMCFNEI73_RS08005 | -
prephytoene diphosphate:geranylgeranyl-diphosphate geranylgeranyltransferase | Prephytoene diphosphate => PPi + H+ + Phytoene | cytosol | 2.5.1.32 | SAMCFNEI73_RS08005 | -

Subsystem: Carotenoid biosynthesis